# Acarbose and validamycin biosynthesis - Shewanella avicenniae
KEGG pathway savi00525
Organism: Shewanella avicenniae (Prokaryotes > Bacteria > other Gammaproteobacteria > Shewanella)
Derived from the reference map by orthology, which does not show that the pathway is active here.
Only part of this genome's gene assignments is listed here.
Class: Metabolism > Biosynthesis of other secondary metabolites

Reactions:
D-Glucose 1-phosphate => dTDP-glucose. dTTP + D-Glucose 1-phosphate <=> Diphosphate + dTDP-glucose (R02328, EC 2.7.7.24). Catalysed by glucose-1-phosphate thymidylyltransferase: rfbA (JYB87_13075).
dTDP-glucose => dTDP-4-oxo-6-deoxy-D-glucose. dTDP-glucose <=> dTDP-4-oxo-6-deoxy-D-glucose + H2O (R06513, EC 4.2.1.46). Catalysed by dTDP-glucose 4,6-dehydratase: rfbB (JYB87_13065).
